# Cornified envelope formation - Actinoplanes missouriensis
KEGG pathway ams04382
Organism: Actinoplanes missouriensis (Prokaryotes > Bacteria > Actinomycetota > Actinoplanes)
The steps and any description are KEGG's general ones. This genome's genes are matched to them by orthology.
Class: Organismal Systems > Development and regeneration

[Genes]
- AMIS_24090: putative aminotransferase [K00654; EC 2.3.1.50]
- AMIS_8420: putative glycosyl hydrolase [K01201; EC 3.2.1.45]
- AMIS_51520: putative phenylalanine/histidine ammonia-lyase [K01745; EC 4.3.1.3]
- AMIS_51560: putative histidine ammonia-lyase [K01745; EC 4.3.1.3]
- AMIS_9500: putative histidine ammonia-lyase [K01745; EC 4.3.1.3]
